EMBL GEMs Neiella marina J221: Mannan Metabolism
Organism: Neiella marina J221
6 reactions and 2 genes.
The model file names no subsystems; reactions are grouped by the subsystem or pathway that their identifiers have in BiGG, VMH, KEGG or MetaCyc, so a group may be only a fragment of its pathway.

1. Hydrolysis of galactomannan (extracellular) (GALMAN600a_e)
   149 H2O + Galactomannan (n=600 repeat units mannose, alpha-1,4 man) -> 150 Galactomannan(n=4 repeat units mannose, alpha-1,4 man)  (extracellular space)
   Genes: WP_087504256.1

2. Hydrolysis of galactomannan (extracellular) (GALMAN600b_e)
   99 H2O + Galactomannan (n=600 repeat units mannose, alpha-1,4 man) -> 100 Galactomannan(n=6 repeat units mannose, alpha-1,4 man)  (extracellular space)
   Genes: WP_087504256.1

3. Hydrolysis of galactomannan (extracellular) (GALMAN600c_e)
   124 H2O + Galactomannan (n=600 repeat units mannose, alpha-1,4 man) -> 75 Galactomannan(n=4 repeat units mannose, alpha-1,4 man) + 50 Galactomannan(n=6 repeat units mannose, alpha-1,4 man)  (extracellular space)
   Genes: WP_087504256.1

4. Mannase (MANA3)
   H2O + Mannotetraose -> D-Mannose + Mannotriose (beta-1,4)  (cytosol)
   Genes: WP_087507072.1

5. Mannase (MANA2)
   H2O + Mannotriose (beta-1,4) -> D-Mannose + Mannobiose (beta-1,4)  (cytosol)
   Genes: WP_087507072.1

6. Mannase (MANA1)
   H2O + Mannobiose (beta-1,4) -> 2 D-Mannose  (cytosol)
   Genes: WP_087507072.1

Genes: WP_087504256.1, WP_087507072.1